One subsystem of EMBL GEMs Glycomyces harbinensis CGMCC 4 3516, a genome-scale metabolic model of Glycomyces harbinensis CGMCC 4 3516: 3 reactions and 6 genes.
The model file names no subsystems; reactions are grouped by the subsystem or pathway that their identifiers have in BiGG, VMH, KEGG or MetaCyc, so a group may be only a fragment of its pathway.

1. L-alanine dehydrogenase, EC 1.4.1.1
   L-Alanine + H2O + Nicotinamide adenine dinucleotide → H+ + Nicotinamide adenine dinucleotide - reduced + Ammonium + Pyruvate  (cytosol)
   Genes: WP_091038320.1 or WP_091040020.1

2. Pyridoxal-5-phosphate synthase
   Glyceraldehyde 3-phosphate + L-Glutamine + Alpha-D-Ribose 5-phosphate → L-Glutamate + H+ + 3 H2O + Phosphate + Pyridoxal 5'-phosphate  (cytosol)
   Genes: WP_091039601.1 and WP_091039606.1

3. Ornithine transacetylase, EC 2.3.1.35
   N2-Acetyl-L-ornithine + L-Glutamate ⇌ N-Acetyl-L-glutamate + Ornithine  (cytosol)
   Genes: WP_091028824.1 or WP_091040630.1

Genes: WP_091038320.1, WP_091040020.1, WP_091028824.1, WP_091040630.1, WP_091039601.1, WP_091039606.1

Subsystem: Amino Acid Metabolism